UMP biosynthesis via de novo pathway in Centipeda flueggei ATCC 43531

Class: Pyrimidine metabolism. Proteins placed by automatic annotation (unreviewed entries).

Sub-pathway: (S)-dihydroorotate from bicarbonate
Step 1 of 3: carbamoyl-phosphate synthase (glutamine-hydrolyzing) (EC 6.3.5.5); glutaminase (EC 3.5.1.2). Genes: carA (HMPREF0908_0853, C4V2Y9)
  hydrogencarbonate + L-glutamine + 2 ATP + H2O = carbamoyl phosphate + L-glutamate + 2 ADP + phosphate + 2 H(+) [RHEA:18633]
  L-glutamine + H2O = L-glutamate + NH4(+) [RHEA:15889]
Step 1 of 3: carbamoyl-phosphate synthase (glutamine-hydrolyzing) (EC 6.3.5.5); carbamoyl-phosphate synthase (ammonia) (EC 6.3.4.16). Genes: carB (HMPREF0908_0852, C4V2Y8)
  hydrogencarbonate + L-glutamine + 2 ATP + H2O = carbamoyl phosphate + L-glutamate + 2 ADP + phosphate + 2 H(+) [RHEA:18633]
  hydrogencarbonate + NH4(+) + 2 ATP = carbamoyl phosphate + 2 ADP + phosphate + 2 H(+) [RHEA:18029]
Step 2 of 3: aspartate carbamoyltransferase (EC 2.1.3.2). Genes: pyrB (HMPREF0908_0855, C4V2Z1)
  carbamoyl phosphate + L-aspartate = N-carbamoyl-L-aspartate + phosphate + H(+) [RHEA:20013]
Step 3 of 3: dihydroorotase (EC 3.5.2.3). Genes: pyrC (HMPREF0908_0854, C4V2Z0)
  (S)-dihydroorotate + H2O = N-carbamoyl-L-aspartate + H(+) [RHEA:24296]

Sub-pathway: UMP from orotate
Step 1 of 2: orotate phosphoribosyltransferase (EC 2.4.2.10). Genes: pyrE (HMPREF0908_0630, C4V286)
  orotidine 5'-phosphate + diphosphate = orotate + 5-phospho-alpha-D-ribose 1-diphosphate [RHEA:10380]
Step 2 of 2: orotidine-5'-phosphate decarboxylase (EC 4.1.1.23). Genes: pyrF (HMPREF0908_0629, C4V285)
  orotidine 5'-phosphate + H(+) = UMP + CO2 [RHEA:11596]

Not placed at a step:
Member. Genes: pyrD (HMPREF0908_0850, C4V2Y6)
  (S)-dihydroorotate + A = orotate + AH2 [RHEA:18073]
Other members. Genes: pyrK (HMPREF0908_0851, C4V2Y7)
